Organism: Hymenobacter crusticola. Proteins placed by automatic annotation (unreviewed entries).

Sub-pathway: thiamine phosphate from 4-amino-2-methyl-5-diphosphomethylpyrimidine and 4-methyl-5-(2-phosphoethyl)-thiazole
Step 1 of 1: thiamine phosphate synthase (EC 2.5.1.3). Genes: thiE (BXP70_01725, A0A243WLM4)
  2-(2-carboxy-4-methylthiazol-5-yl)ethyl phosphate + 4-amino-2-methyl-5-(diphosphooxymethyl)pyrimidine + 2 H(+) = thiamine phosphate + CO2 + diphosphate [RHEA:47848]
  4-methyl-5-(2-phosphooxyethyl)-thiazole + 4-amino-2-methyl-5-(diphosphooxymethyl)pyrimidine + H(+) = thiamine phosphate + diphosphate [RHEA:22328]
  2-[(2R,5Z)-2-carboxy-4-methylthiazol-5(2H)-ylidene]ethyl phosphate + 4-amino-2-methyl-5-(diphosphooxymethyl)pyrimidine + 2 H(+) = thiamine phosphate + CO2 + diphosphate [RHEA:47844]

Sub-pathway: thiamine diphosphate from thiamine phosphate
Step 1 of 1: thiamine-phosphate kinase (EC 2.7.4.16). Genes: thiL (BXP70_10620, A0A243WGU6)
  thiamine phosphate + ATP = thiamine diphosphate + ADP [RHEA:15913]

Not placed at a step:
Member: phosphomethylpyrimidine synthase (EC 4.1.99.17). Genes: thiC (BXP70_01735, A0A243WJF1)
  5-amino-1-(5-phospho-beta-D-ribosyl)imidazole + S-adenosyl-L-methionine = 4-amino-2-methyl-5-(phosphooxymethyl)pyrimidine + CO + 5'-deoxyadenosine + formate + L-methionine + 3 H(+) [RHEA:24840]
Member: thiazole synthase (EC 2.8.1.10). Genes: thiG (BXP70_01720, A0A243WK84)
  [ThiS sulfur-carrier protein]-C-terminal-Gly-aminoethanethioate + 2-iminoacetate + 1-deoxy-D-xylulose 5-phosphate = [ThiS sulfur-carrier protein]-C-terminal Gly-Gly + 2-[(2R,5Z)-2-carboxy-4-methylthiazol-5(2H)-ylidene]ethyl phosphate + 2 H2O + H(+) [RHEA:26297]

Pathway: thiamine diphosphate biosynthesis (cofactor biosynthesis) in Hymenobacter crusticola.
